Glutathione biosynthesis in Vibrio navarrensis

Class: Sulfur metabolism. Proteins placed by automatic annotation (unreviewed entries).

Sub-pathway: glutathione from L-cysteine and L-glutamate
Step 1 of 2: glutamate--cysteine ligase (EC 6.3.2.2). Genes: gshA (EA26_18370, A0A099LPB5)
  L-cysteine + L-glutamate + ATP = gamma-L-glutamyl-L-cysteine + ADP + phosphate + H(+) [RHEA:13285]
Step 2 of 2: glutathione synthase (EC 6.3.2.3). Genes: gshB (EA26_18730, A0A099LP89), gshB (EA26_08575, A0A099LVC7)
  gamma-L-glutamyl-L-cysteine + glycine + ATP = glutathione + ADP + phosphate + H(+) [RHEA:13557]
